Organism: Mus musculus (translated from human by orthology)
Evidence: text mining, prediction, high-throughput screens or automatic expansion of pathway diagrams; not curated as such by hand

Text-mined or predicted regulation:
- Transcription factors without a cited paper, each regulates transcription of [this gene product]: Ets1 [PAZAR, DoRothEA confidence D]; Srf [ENCODE-proximal]

Target: Glb1l
Identifier: Q8VC60
Protein name: Beta-galactosidase-1-like protein